A KEGG organism pathway
Organism: Erysipelothrix piscisicarius (Prokaryotes > Bacteria > other Bacillota > Erysipelothrix)
Projected from a reference pathway through KEGG orthologs, so not all of it need apply to this organism.

Interactions and regulation (reference wiring, genes placed by orthology)
  Key: -> activation, -| inhibition, => induced expression, =| repressed expression, --- binding, -+- dissociation, ..> indirect effect, -/- lost interaction, ... state change.
  ptsP -> EEI45_02285 [ptsH] (phosphorylation)
  EEI45_02285 [ptsH] -> EEI45_03220 [crr]; EEI45_02865 [nagE]; the complex of EEI45_03065 [celB] group (EEI45_03065 [celB], EEI45_04370 [celB], EEI45_05890 [celB], EEI45_05880 [celB]) + EEI45_04535 [celA] + EEI45_04525 [celC]; the complex of EEI45_03315 [agaV] + EEI45_03305 [agaE]/EEI45_04065 [agaE] + EEI45_03310 [agaW]/EEI45_04060 [agaW] + EEI45_07580 [agaF]/EEI45_03325 [agaF]; EEI45_07580 [agaF]/EEI45_03325 [agaF]; the complex of EEI45_00930 [gatB] + EEI45_00940 [gatC] + EEI45_00935 [gatA]; the complex of EEI45_02895 [gfrD]/EEI45_03655 [gfrD] + EEI45_02890 [gfrC]/EEI45_03660 [gfrC] + EEI45_02885 [gfrB] + EEI45_02880 [gfrA]; EEI45_03080 [ptsG] (phosphorylation)
  EEI45_03220 [crr] is linked to D-Glucose 6-phosphate (relation type not given)
  EEI45_03080 [ptsG] is linked to D-Glucose 6-phosphate (relation type not given)
  EEI45_02865 [nagE] is linked to N-Acetyl-D-glucosamine 6-phosphate (relation type not given)
  EEI45_03220 [crr] is linked to Maltose 6'-phosphate/D-Glucose 6-phosphate (relation type not given)
  The complex of EEI45_02895 [gfrD]/EEI45_03655 [gfrD] + EEI45_02890 [gfrC]/EEI45_03660 [gfrC] + EEI45_02885 [gfrB] + EEI45_02880 [gfrA] is linked to Fructoselysine 6-phosphate/Glucoselysine-6-phosphate (relation type not given)
  EEI45_03220 [crr] is linked to Arbutin 6-phosphate/Salicin 6-phosphate/6-Phospho-beta-D-glucosyl-(1,4)-D-glucose (relation type not given)
  EEI45_07580 [agaF]/EEI45_03325 [agaF] is linked to D-Galactosamine 6-phosphate (relation type not given)
  The complex of EEI45_03315 [agaV] + EEI45_03305 [agaE]/EEI45_04065 [agaE] + EEI45_03310 [agaW]/EEI45_04060 [agaW] + EEI45_07580 [agaF]/EEI45_03325 [agaF] is linked to N-Acetyl-D-galactosamine 6-phosphate (relation type not given)
  EEI45_03220 [crr] is linked to N-Acetylmuramic acid 6-phosphate (relation type not given)
  EEI45_03220 [crr] is linked to alpha,alpha'-Trehalose 6-phosphate (relation type not given)
  The complex of EEI45_00930 [gatB] + EEI45_00940 [gatC] + EEI45_00935 [gatA] is linked to Galactitol 1-phosphate (relation type not given)
  The complex of EEI45_03065 [celB] group + EEI45_04535 [celA] + EEI45_04525 [celC] is linked to N,N'-Diacetylchitobiose 6'-phosphate/6-Phospho-beta-D-glucosyl-(1,4)-D-glucose (relation type not given)
  EEI45_02285 [ptsH] -> EEI45_01615 [fruA] (phosphorylation)
  D-Glucose is linked to EEI45_03220 [crr] (relation type not given)
  EEI45_01620 [fruK] is linked to beta-D-Fructose 1,6-bisphosphate (relation type not given)
  N-Acetyl-D-glucosamine is linked to EEI45_02865 [nagE] (relation type not given)
  Maltose/D-Glucose is linked to EEI45_03220 [crr] (relation type not given)
  D-Glucose/D-Glucoside is linked to EEI45_03080 [ptsG] (relation type not given)
  Fructoselysine/Glucoselysine is linked to the complex of EEI45_02895 [gfrD]/EEI45_03655 [gfrD] + EEI45_02890 [gfrC]/EEI45_03660 [gfrC] + EEI45_02885 [gfrB] + EEI45_02880 [gfrA] (relation type not given)
  Arbutin/Salicin/Cellobiose is linked to EEI45_03220 [crr] (relation type not given)
  N-Acetyl-D-galactosamine is linked to the complex of EEI45_03315 [agaV] + EEI45_03305 [agaE]/EEI45_04065 [agaE] + EEI45_03310 [agaW]/EEI45_04060 [agaW] + EEI45_07580 [agaF]/EEI45_03325 [agaF] (relation type not given)
  D-Galactosamine is linked to EEI45_07580 [agaF]/EEI45_03325 [agaF] (relation type not given)
  alpha,alpha-Trehalose is linked to EEI45_03220 [crr] (relation type not given)
  N-Acetylmuramate is linked to EEI45_03220 [crr] (relation type not given)
  Galactitol is linked to the complex of EEI45_00930 [gatB] + EEI45_00940 [gatC] + EEI45_00935 [gatA] (relation type not given)
  Cellobiose/Chitobiose is linked to the complex of EEI45_03065 [celB] group + EEI45_04535 [celA] + EEI45_04525 [celC] (relation type not given)

Genes
  ptsP (EEI45_04970): phosphoenolpyruvate--protein phosphotransferase [K08483; EC 2.7.3.9]
  EEI45_02285: phosphocarrier protein HPr [K02784]
  EEI45_03080: PTS glucose transporter subunit IIABC [K20118; EC 2.7.1.199]
  EEI45_03220: PTS glucose transporter subunit IIA [K02777; EC 2.7.1.-]
  EEI45_02865: PTS glucose transporter subunit IIBC [K02804; EC 2.7.1.193]
  EEI45_04525: PTS lactose/cellobiose transporter subunit IIA [K02759; EC 2.7.1.196, 2.7.1.205]
  EEI45_04535: PTS sugar transporter subunit IIB [K02760; EC 2.7.1.196, 2.7.1.205]
  EEI45_03065: PTS sugar transporter subunit IIC [K02761]
  EEI45_04370: PTS sugar transporter subunit IIC [K02761]
  EEI45_05890: PTS sugar transporter subunit IIC [K02761]
  EEI45_05880: PTS sugar transporter subunit IIC [K02761]
  EEI45_02880: PTS fructose transporter subunit IIA [K19506; EC 2.7.1.-]
  EEI45_02885: PTS mannose/fructose/sorbose transporter subunit IIB [K19507; EC 2.7.1.-]
  EEI45_02890: PTS sugar transporter subunit IIC [K19508]
  EEI45_03660: PTS sugar transporter subunit IIC [K19508]
  EEI45_02895: PTS system mannose/fructose/sorbose family transporter subunit IID [K19509]
  EEI45_03655: PTS system mannose/fructose/sorbose family transporter subunit IID [K19509]
  EEI45_07580: PTS sugar transporter subunit IIA [K02744; EC 2.7.1.-]
  EEI45_03325: PTS sugar transporter subunit IIA [K02744; EC 2.7.1.-]
  EEI45_03315: PTS N-acetylgalactosamine transporter subunit IIB [K02745; EC 2.7.1.-]
  EEI45_03310: PTS sugar transporter subunit IIC [K02746]
  EEI45_04060: PTS mannose/fructose/sorbose/N-acetylgalactosamine transporter subunit IIC [K02746]
  EEI45_03305: PTS system mannose/fructose/sorbose family transporter subunit IID [K02747]
  EEI45_04065: PTS system mannose/fructose/sorbose family transporter subunit IID [K02747]
  EEI45_00935: PTS sugar transporter subunit IIA [K02773; EC 2.7.1.200]
  EEI45_00930: PTS galactitol transporter subunit IIB [K02774; EC 2.7.1.200]
  EEI45_00940: PTS sugar transporter subunit IIC [K02775]
  EEI45_01615: PTS fructose transporter subunit IIC [K02770; EC 2.7.1.202]
  EEI45_01620: 1-phosphofructokinase family hexose kinase [K00882; EC 2.7.1.56]

Name of this pathway: Phosphotransferase system (PTS) - Erysipelothrix piscisicarius
KEGG pathway eri02060
Class: Environmental Information Processing > Membrane transport

The phosphoenolpyruvate (PEP)-dependent phosphotransferase system (PTS) is a major mechanism used by bacteria for uptake of carbohydrates, particularly hexoses, hexitols, and disaccharides, where the source of energy is from PEP. The PTS consists of two general components, enzyme I (EI) and histidine phosphocarrier protein (HPr), and of membrane-bound sugar specific permeases (enzymes II). Each enzyme II (EII) complex consists of one or two hydrophobic integral membrane domains (domains C and D) and two hydrophilic domains (domains A and B). EII complexes may exist as distinct proteins or as a single multidomain protein. The PTS catalyzes the uptake of carbohydrates and their conversion into their respective phosphoesters during transport. There are four successive phosphoryl transfers in the PTS. Initial autophosphorylation of EI, using PEP as a substrate, is followed by transfer of the phosphoryl group from EI to HPr. EIIA catalyzes the self-phosphoryl transfer from HPr after which the phosphoryl group is transferred to histidine or cysteine residues of EIIB. The sugar is transported through the membrane-bound EIIC and is phosphorylated by the appropriate sugar-specific EIIB.
